Organism: Ananas comosus
Source: MapMan bin assignment (PLAZA 5.0)

Components (13):
- Aco014283
- LOC109726550 (endoglucanase 12-like)
- LOC109711493 (probable cellulose synthase A catalytic subunit 3 [UDP-forming])
- Aco009636
- LOC109704771 (cellulose synthase A catalytic subunit 9 [UDP-forming])
- Aco006039
- Aco024230
- LOC109726230 (endoglucanase 12-like)
- Aco016995
- Aco001669
- Aco018229
- Aco006388
- LOC109713594 (cellulose synthase A catalytic subunit 7 [UDP-forming]-like)

Assembly (1):
LOC109724083

Trafficking (5):
Aco006546, Aco004762, LOC109725155, LOC109714236, LOC109712021

Microtubule-dependent insertion (7):
LOC109711679, LOC109720420, LOC109723566, Aco010883, LOC109710501, LOC109717403, LOC109722786

Secondary (3):
Aco011295, Aco027719, Aco007946

MapMan bin: Cell wall organisation > cellulose > cellulose synthase complex (CSC)
Identifier: 21.1.1
Parent bin: Cell wall organisation > cellulose
Child terms with annotated genes: Cell wall organisation > cellulose > cellulose synthase complex (CSC) > CSC components (13); Cell wall organisation > cellulose > cellulose synthase complex (CSC) > CSC assembly (1); Cell wall organisation > cellulose > cellulose synthase complex (CSC) > CSC trafficking (5); Cell wall organisation > cellulose > cellulose synthase complex (CSC) > microtubule-dependent CSC insertion (7); Cell wall organisation > cellulose > cellulose synthase complex (CSC) > secondary cell wall CSC (3)
